L-arginine biosynthesis in Rhizobium vallis

Class: Amino-acid biosynthesis. Proteins placed by automatic annotation (unreviewed entries).

Sub-pathway: N(2)-acetyl-L-ornithine from L-glutamate
Step 1 of 4: amino-acid N-acetyltransferase (EC 2.3.1.1); glutamate N-acetyltransferase (EC 2.3.1.35). Genes: argJ (EFQ99_15435, A0A3S0SRB6)
  L-glutamate + acetyl-CoA = N-acetyl-L-glutamate + CoA + H(+) [RHEA:24292]
  N(2)-acetyl-L-ornithine + L-glutamate = N-acetyl-L-glutamate + L-ornithine [RHEA:15349]
Step 2 of 4: acetylglutamate kinase (EC 2.7.2.8). Genes: argB (EFQ99_04810, A0A3S0QYT0)
  N-acetyl-L-glutamate + ATP = N-acetyl-L-glutamyl 5-phosphate + ADP [RHEA:14629]
Step 3 of 4: N-acetyl-gamma-glutamyl-phosphate reductase (EC 1.2.1.38). Genes: argC (EFQ99_27420, A0A432PEB5)
  N-acetyl-L-glutamate 5-semialdehyde + phosphate + NADP(+) = N-acetyl-L-glutamyl 5-phosphate + NADPH + H(+) [RHEA:21588]
Step 4 of 4: acetylornithine transaminase (EC 2.6.1.11). Genes: argD (EFQ99_05200, A0A3S0SUL8)
  N(2)-acetyl-L-ornithine + 2-oxoglutarate = N-acetyl-L-glutamate 5-semialdehyde + L-glutamate [RHEA:18049]

Sub-pathway: carbamoyl phosphate from bicarbonate
Step 1 of 1: carbamoyl-phosphate synthase (glutamine-hydrolyzing) (EC 6.3.5.5). Genes: carA (EFQ99_26895, A0A3S0SMK6)
  hydrogencarbonate + L-glutamine + 2 ATP + H2O = carbamoyl phosphate + L-glutamate + 2 ADP + phosphate + 2 H(+) [RHEA:18633]
  L-glutamine + H2O = L-glutamate + NH4(+) [RHEA:15889]
Step 1 of 1: carbamoyl-phosphate synthase (glutamine-hydrolyzing) (EC 6.3.5.5); carbamoyl-phosphate synthase (ammonia) (EC 6.3.4.16). Genes: carB (EFQ99_26845, A0A432PEI9)
  hydrogencarbonate + L-glutamine + 2 ATP + H2O = carbamoyl phosphate + L-glutamate + 2 ADP + phosphate + 2 H(+) [RHEA:18633]
  hydrogencarbonate + NH4(+) + 2 ATP = carbamoyl phosphate + 2 ADP + phosphate + 2 H(+) [RHEA:18029]

Sub-pathway: L-arginine from L-ornithine and carbamoyl phosphate
Step 2 of 3: argininosuccinate synthase (EC 6.3.4.5). Genes: argG (EFQ99_14630, A0A3S0TBV6), argG (EFQ99_34280, A0A432PA37)
  L-citrulline + L-aspartate + ATP = 2-(N(omega)-L-arginino)succinate + AMP + diphosphate + H(+) [RHEA:10932]
Step 3 of 3: argininosuccinate lyase (EC 4.3.2.1). Genes: argH (EFQ99_15295, A0A432PLU5)
  2-(N(omega)-L-arginino)succinate = fumarate + L-arginine [RHEA:24020]
